Gut microbiome atlas model msp_0638: Citrate cycle (TCA cycle)
Organism: Enteroscipio rubneri (metagenomic species pangenome msp_0638)
7 reactions.
The model file names no subsystems; reactions are grouped by the subsystem or pathway that their identifiers have in BiGG, VMH, KEGG or MetaCyc, so a group may be only a fragment of its pathway.

- NAD + L-Malate ⇌ NADH + Oxaloacetate + H+ in the cytosol. (S)-malate:NAD+ oxidoreductase (EC 1.1.1.37), no gene assigned.
- H2O + Acetyl-CoA + Oxaloacetate → CoA + H+ + Citrate in the cytosol. Citrate oxaloacetate-lyase ((pro-3S)-CH2COO- -> acetyl-CoA) (EC 2.3.3.1, 2.3.3.3, 4.1.3.7), no gene assigned.
- Citrate ⇌ H2O + cis-Aconitate in the cytosol. citrate hydro-lyase (EC 4.2.1.3, 4.2.1.4), no gene assigned.
- Isocitrate ⇌ H2O + cis-Aconitate in the cytosol. isocitrate hydro-lyase (EC 4.2.1.3), no gene assigned.
- L-Malate ⇌ H2O + Fumarate in the cytosol. (S)-Malate hydro-lyase (EC 4.2.1.2), no gene assigned.
- Succinate + Q ⇌ Fumarate + QH2 in the cytosol. Succinate:ubiquinone oxidoreductase (EC 1.3.5.1), no gene assigned.
- CoA + 2-Oxoglutarate + 2 Oxidizedferredoxin → CO2 + 2 H+ + Succinyl-CoA + 2 Reducedferredoxin in the cytosol. 2-oxoglutarate:ferredoxin oxidoreductase (decarboxylating) (EC 1.2.7.3), no gene assigned.